Glycogen biosynthesis in Solitalea koreensis

Class: Glycan biosynthesis. Proteins placed by automatic annotation (unreviewed entries).

Other members. Genes: glgB (SAMN06265350_11150, A0A521E5B4)
